Organism: Candidatus Izimaplasma bacterium HR1, genome GCA_000755705.1 (Mycoplasmota); 1 of 24 orthologous groups of one pathway present.

- PduO, Cob(II)alamin adenosyltransferase (COG2096; EC 2.5.1.17): KQ51_00022 (AIO17926.1, 170 aa), KQ51_00699 (AIO18579.1, 179 aa)
Not found in this genome: CysG (COG0007), CobF (COG2243), CobJ (COG1010), CobM (COG2875), CobK (COG2099), CobL (COG2241), CobL (COG2242), CobH (COG2082), CobB (COG1797), CobN (COG1429), CobT2 (COG4547), BtuR (COG2109), CobQ (COG1492), CbiB (COG1270), CobY (COG2266), CobU (COG2087), CobS (COG0368), CbiK (COG4822), SirB (COG2138), CbiG (COG2073), CbiD (COG1903), CobT (COG2038), CbiZ (COG1865)

Pathway or system: Cobalamine/B12 biosynthesis.
